AGORA2 Shigella flexneri 5a str M90T: Peptide metabolism
Organism: Shigella flexneri 5a str M90T
18 reactions and 9 genes.

- L-alanyl-L-aspartate + H2O <-> L-alanine + L-aspartate in the cytosol. Hydrolysis of L-alanyl-L-aspartate (EC 3.4.11.23), encoded by Shigella_flexneri_5a_str_M90T__.RAST.CDS.3394 or Shigella_flexneri_5a_str_M90T__.RAST.CDS.3778 or (Shigella_flexneri_5a_str_M90T__.RAST.CDS.763 or Shigella_flexneri_5a_str_M90T__.RAST.CDS.762) or Shigella_flexneri_5a_str_M90T__.RAST.CDS.2505 or Shigella_flexneri_5a_str_M90T__.RAST.CDS.3235 or Shigella_flexneri_5a_str_M90T__.RAST.CDS.2641 or Shigella_flexneri_5a_str_M90T__.RAST.CDS.627 or (Shigella_flexneri_5a_str_M90T__.RAST.CDS.3814 or Shigella_flexneri_5a_str_M90T__.RAST.CDS.2641).
- L-alanyl-L-glutamine + H2O <-> L-alanine + L-glutamine in the cytosol. Hydrolysis of L-alanyl-L-glutamine (EC 3.4.11.23), encoded by Shigella_flexneri_5a_str_M90T__.RAST.CDS.3394 or Shigella_flexneri_5a_str_M90T__.RAST.CDS.3778 or (Shigella_flexneri_5a_str_M90T__.RAST.CDS.763 or Shigella_flexneri_5a_str_M90T__.RAST.CDS.762) or Shigella_flexneri_5a_str_M90T__.RAST.CDS.2505 or Shigella_flexneri_5a_str_M90T__.RAST.CDS.3235 or Shigella_flexneri_5a_str_M90T__.RAST.CDS.2641 or Shigella_flexneri_5a_str_M90T__.RAST.CDS.627 or (Shigella_flexneri_5a_str_M90T__.RAST.CDS.3814 or Shigella_flexneri_5a_str_M90T__.RAST.CDS.2641).
- L-alanyl-L-glutamate + H2O <-> L-alanine + L-glutamate in the cytosol. Hydrolysis of L-alanyl-L-glutamate (EC 3.4.11.23), encoded by Shigella_flexneri_5a_str_M90T__.RAST.CDS.3394 or Shigella_flexneri_5a_str_M90T__.RAST.CDS.3778 or (Shigella_flexneri_5a_str_M90T__.RAST.CDS.762 or Shigella_flexneri_5a_str_M90T__.RAST.CDS.763) or Shigella_flexneri_5a_str_M90T__.RAST.CDS.2505 or Shigella_flexneri_5a_str_M90T__.RAST.CDS.3235 or Shigella_flexneri_5a_str_M90T__.RAST.CDS.2641 or Shigella_flexneri_5a_str_M90T__.RAST.CDS.627 or (Shigella_flexneri_5a_str_M90T__.RAST.CDS.3814 or Shigella_flexneri_5a_str_M90T__.RAST.CDS.2641).
- L-alanylglycine + H2O <-> L-alanine + Glycine in the cytosol. Hydrolysis of L-alanylglycine (EC 3.4.11.23), encoded by Shigella_flexneri_5a_str_M90T__.RAST.CDS.3394 or Shigella_flexneri_5a_str_M90T__.RAST.CDS.3778 or (Shigella_flexneri_5a_str_M90T__.RAST.CDS.763 or Shigella_flexneri_5a_str_M90T__.RAST.CDS.762) or Shigella_flexneri_5a_str_M90T__.RAST.CDS.2505 or Shigella_flexneri_5a_str_M90T__.RAST.CDS.3235 or Shigella_flexneri_5a_str_M90T__.RAST.CDS.2641 or Shigella_flexneri_5a_str_M90T__.RAST.CDS.627 or (Shigella_flexneri_5a_str_M90T__.RAST.CDS.3814 or Shigella_flexneri_5a_str_M90T__.RAST.CDS.2641).
- L-alanyl-L-histidine + H2O <-> L-alanine + L-histidine in the cytosol. Hydrolysis of L-alanyl-L-histidine (EC 3.4.11.23), encoded by Shigella_flexneri_5a_str_M90T__.RAST.CDS.3394 or Shigella_flexneri_5a_str_M90T__.RAST.CDS.3778 or (Shigella_flexneri_5a_str_M90T__.RAST.CDS.762 or Shigella_flexneri_5a_str_M90T__.RAST.CDS.763) or Shigella_flexneri_5a_str_M90T__.RAST.CDS.2505 or Shigella_flexneri_5a_str_M90T__.RAST.CDS.3235 or Shigella_flexneri_5a_str_M90T__.RAST.CDS.2641 or Shigella_flexneri_5a_str_M90T__.RAST.CDS.627 or (Shigella_flexneri_5a_str_M90T__.RAST.CDS.3814 or Shigella_flexneri_5a_str_M90T__.RAST.CDS.2641).
- L-alanyl-L-leucine + H2O <-> L-alanine + L-leucine in the cytosol. Hydrolysis of L-alanyl-L-leucine (EC 3.4.11.23), encoded by Shigella_flexneri_5a_str_M90T__.RAST.CDS.3394 or Shigella_flexneri_5a_str_M90T__.RAST.CDS.3778 or (Shigella_flexneri_5a_str_M90T__.RAST.CDS.763 or Shigella_flexneri_5a_str_M90T__.RAST.CDS.762) or Shigella_flexneri_5a_str_M90T__.RAST.CDS.2505 or Shigella_flexneri_5a_str_M90T__.RAST.CDS.3235 or Shigella_flexneri_5a_str_M90T__.RAST.CDS.2641 or Shigella_flexneri_5a_str_M90T__.RAST.CDS.627 or (Shigella_flexneri_5a_str_M90T__.RAST.CDS.2641 or Shigella_flexneri_5a_str_M90T__.RAST.CDS.3814).
- L-alanyl-L-threonine + H2O <-> L-alanine + L-threonine in the cytosol. Hydrolysis of L-alanyl-L-threonine (EC 3.4.11.23), encoded by Shigella_flexneri_5a_str_M90T__.RAST.CDS.3394 or Shigella_flexneri_5a_str_M90T__.RAST.CDS.3778 or (Shigella_flexneri_5a_str_M90T__.RAST.CDS.762 or Shigella_flexneri_5a_str_M90T__.RAST.CDS.763) or Shigella_flexneri_5a_str_M90T__.RAST.CDS.2505 or Shigella_flexneri_5a_str_M90T__.RAST.CDS.3235 or Shigella_flexneri_5a_str_M90T__.RAST.CDS.2641 or Shigella_flexneri_5a_str_M90T__.RAST.CDS.627 or (Shigella_flexneri_5a_str_M90T__.RAST.CDS.3814 or Shigella_flexneri_5a_str_M90T__.RAST.CDS.2641).
- H2O + L-methionyl-L-alanine <-> L-alanine + L-methionine in the cytosol. Hydrolysis of L-methionyl-L-alanine (EC 3.4.11.23), encoded by Shigella_flexneri_5a_str_M90T__.RAST.CDS.3394 or Shigella_flexneri_5a_str_M90T__.RAST.CDS.3778 or (Shigella_flexneri_5a_str_M90T__.RAST.CDS.762 or Shigella_flexneri_5a_str_M90T__.RAST.CDS.763) or Shigella_flexneri_5a_str_M90T__.RAST.CDS.2505 or Shigella_flexneri_5a_str_M90T__.RAST.CDS.3235 or Shigella_flexneri_5a_str_M90T__.RAST.CDS.2641 or Shigella_flexneri_5a_str_M90T__.RAST.CDS.627 or (Shigella_flexneri_5a_str_M90T__.RAST.CDS.3814 or Shigella_flexneri_5a_str_M90T__.RAST.CDS.2641).
- Glycyl-L-methionine + H2O <-> Glycine + L-methionine in the cytosol. Hydrolysis of Glycyl-L-methionine (EC 3.4.11.23), encoded by Shigella_flexneri_5a_str_M90T__.RAST.CDS.3394 or Shigella_flexneri_5a_str_M90T__.RAST.CDS.3778 or (Shigella_flexneri_5a_str_M90T__.RAST.CDS.762 or Shigella_flexneri_5a_str_M90T__.RAST.CDS.763) or Shigella_flexneri_5a_str_M90T__.RAST.CDS.2505 or Shigella_flexneri_5a_str_M90T__.RAST.CDS.3235 or Shigella_flexneri_5a_str_M90T__.RAST.CDS.2641 or Shigella_flexneri_5a_str_M90T__.RAST.CDS.627 or (Shigella_flexneri_5a_str_M90T__.RAST.CDS.3814 or Shigella_flexneri_5a_str_M90T__.RAST.CDS.2641).
- Glycyl-L-asparagine + H2O <-> L-asparagine + Glycine in the cytosol. Hydrolysis of Glycyl-L-asparagine (EC 3.4.11.23), encoded by Shigella_flexneri_5a_str_M90T__.RAST.CDS.3394 or Shigella_flexneri_5a_str_M90T__.RAST.CDS.3778 or (Shigella_flexneri_5a_str_M90T__.RAST.CDS.763 or Shigella_flexneri_5a_str_M90T__.RAST.CDS.762) or Shigella_flexneri_5a_str_M90T__.RAST.CDS.2505 or Shigella_flexneri_5a_str_M90T__.RAST.CDS.3235 or Shigella_flexneri_5a_str_M90T__.RAST.CDS.2641 or Shigella_flexneri_5a_str_M90T__.RAST.CDS.627 or (Shigella_flexneri_5a_str_M90T__.RAST.CDS.2641 or Shigella_flexneri_5a_str_M90T__.RAST.CDS.3814).
- Glycyl-L-aspartate + H2O <-> L-aspartate + Glycine in the cytosol. Hydrolysis of Glycyl-L-aspartate (EC 3.4.11.23), encoded by Shigella_flexneri_5a_str_M90T__.RAST.CDS.3394 or Shigella_flexneri_5a_str_M90T__.RAST.CDS.3778 or (Shigella_flexneri_5a_str_M90T__.RAST.CDS.762 or Shigella_flexneri_5a_str_M90T__.RAST.CDS.763) or Shigella_flexneri_5a_str_M90T__.RAST.CDS.2505 or Shigella_flexneri_5a_str_M90T__.RAST.CDS.3235 or Shigella_flexneri_5a_str_M90T__.RAST.CDS.2641 or Shigella_flexneri_5a_str_M90T__.RAST.CDS.627 or (Shigella_flexneri_5a_str_M90T__.RAST.CDS.2641 or Shigella_flexneri_5a_str_M90T__.RAST.CDS.3814).
- Glycyl-L-glutamine + H2O <-> L-glutamine + Glycine in the cytosol. Hydrolysis of Glycyl-L-glutamine (EC 3.4.11.23), encoded by Shigella_flexneri_5a_str_M90T__.RAST.CDS.3394 or Shigella_flexneri_5a_str_M90T__.RAST.CDS.3778 or (Shigella_flexneri_5a_str_M90T__.RAST.CDS.763 or Shigella_flexneri_5a_str_M90T__.RAST.CDS.762) or Shigella_flexneri_5a_str_M90T__.RAST.CDS.2505 or Shigella_flexneri_5a_str_M90T__.RAST.CDS.3235 or Shigella_flexneri_5a_str_M90T__.RAST.CDS.2641 or Shigella_flexneri_5a_str_M90T__.RAST.CDS.627 or (Shigella_flexneri_5a_str_M90T__.RAST.CDS.3814 or Shigella_flexneri_5a_str_M90T__.RAST.CDS.2641).
- Glycyl-L-glutamate + H2O <-> L-glutamate + Glycine in the cytosol. Hydrolysis of Glycyl-L-glutamate (EC 3.4.11.23), encoded by Shigella_flexneri_5a_str_M90T__.RAST.CDS.3394 or Shigella_flexneri_5a_str_M90T__.RAST.CDS.3778 or (Shigella_flexneri_5a_str_M90T__.RAST.CDS.763 or Shigella_flexneri_5a_str_M90T__.RAST.CDS.762) or Shigella_flexneri_5a_str_M90T__.RAST.CDS.2505 or Shigella_flexneri_5a_str_M90T__.RAST.CDS.3235 or Shigella_flexneri_5a_str_M90T__.RAST.CDS.2641 or Shigella_flexneri_5a_str_M90T__.RAST.CDS.627 or (Shigella_flexneri_5a_str_M90T__.RAST.CDS.2641 or Shigella_flexneri_5a_str_M90T__.RAST.CDS.3814).
- Glycylleucine + H2O <-> Glycine + L-leucine in the cytosol. Hydrolysis of Glycylleucine (EC 3.4.11.2), encoded by Shigella_flexneri_5a_str_M90T__.RAST.CDS.3394 or Shigella_flexneri_5a_str_M90T__.RAST.CDS.3778 or (Shigella_flexneri_5a_str_M90T__.RAST.CDS.762 or Shigella_flexneri_5a_str_M90T__.RAST.CDS.763) or Shigella_flexneri_5a_str_M90T__.RAST.CDS.2505 or Shigella_flexneri_5a_str_M90T__.RAST.CDS.3235 or Shigella_flexneri_5a_str_M90T__.RAST.CDS.2641 or Shigella_flexneri_5a_str_M90T__.RAST.CDS.627 or (Shigella_flexneri_5a_str_M90T__.RAST.CDS.2641 or Shigella_flexneri_5a_str_M90T__.RAST.CDS.3814).
- Glycylphenylalanine + H2O <-> Glycine + L-phenylalanine in the cytosol. Hydrolysis of Glycylphenylalanine (EC 3.4.11.2), encoded by Shigella_flexneri_5a_str_M90T__.RAST.CDS.3394 or Shigella_flexneri_5a_str_M90T__.RAST.CDS.3778 or (Shigella_flexneri_5a_str_M90T__.RAST.CDS.763 or Shigella_flexneri_5a_str_M90T__.RAST.CDS.762) or Shigella_flexneri_5a_str_M90T__.RAST.CDS.2505 or Shigella_flexneri_5a_str_M90T__.RAST.CDS.3235 or Shigella_flexneri_5a_str_M90T__.RAST.CDS.2641 or Shigella_flexneri_5a_str_M90T__.RAST.CDS.627 or (Shigella_flexneri_5a_str_M90T__.RAST.CDS.3814 or Shigella_flexneri_5a_str_M90T__.RAST.CDS.2641).
- Glycylproline + H2O <-> Glycine + L-proline in the cytosol. Hydrolysis of Prolylglycine (EC 3.4.13.18), encoded by Shigella_flexneri_5a_str_M90T__.RAST.CDS.3394 or Shigella_flexneri_5a_str_M90T__.RAST.CDS.3778 or (Shigella_flexneri_5a_str_M90T__.RAST.CDS.763 or Shigella_flexneri_5a_str_M90T__.RAST.CDS.762) or Shigella_flexneri_5a_str_M90T__.RAST.CDS.2505 or Shigella_flexneri_5a_str_M90T__.RAST.CDS.3235 or Shigella_flexneri_5a_str_M90T__.RAST.CDS.2641 or Shigella_flexneri_5a_str_M90T__.RAST.CDS.627 or (Shigella_flexneri_5a_str_M90T__.RAST.CDS.3814 or Shigella_flexneri_5a_str_M90T__.RAST.CDS.2641).
- Glycyl-L-tyrosine + H2O <-> Glycine + L-tyrosine in the cytosol. Hydrolysis of Glycyl-L-tyrosine (EC 3.4.11.23), encoded by Shigella_flexneri_5a_str_M90T__.RAST.CDS.3394 or Shigella_flexneri_5a_str_M90T__.RAST.CDS.3778 or (Shigella_flexneri_5a_str_M90T__.RAST.CDS.762 or Shigella_flexneri_5a_str_M90T__.RAST.CDS.763) or Shigella_flexneri_5a_str_M90T__.RAST.CDS.2505 or Shigella_flexneri_5a_str_M90T__.RAST.CDS.3235 or Shigella_flexneri_5a_str_M90T__.RAST.CDS.2641 or Shigella_flexneri_5a_str_M90T__.RAST.CDS.627 or (Shigella_flexneri_5a_str_M90T__.RAST.CDS.2641 or Shigella_flexneri_5a_str_M90T__.RAST.CDS.3814).
- Gly-Cys + H2O -> L-cysteine + Glycine in the cytosol. Gly-Cys aminopeptidase, encoded by Shigella_flexneri_5a_str_M90T__.RAST.CDS.3394 or Shigella_flexneri_5a_str_M90T__.RAST.CDS.3778 or (Shigella_flexneri_5a_str_M90T__.RAST.CDS.762 or Shigella_flexneri_5a_str_M90T__.RAST.CDS.763) or Shigella_flexneri_5a_str_M90T__.RAST.CDS.2505 or Shigella_flexneri_5a_str_M90T__.RAST.CDS.3235 or Shigella_flexneri_5a_str_M90T__.RAST.CDS.2641 or Shigella_flexneri_5a_str_M90T__.RAST.CDS.627 or (Shigella_flexneri_5a_str_M90T__.RAST.CDS.3814 or Shigella_flexneri_5a_str_M90T__.RAST.CDS.2641).

Genes: Shigella_flexneri_5a_str_M90T__.RAST.CDS.3394, Shigella_flexneri_5a_str_M90T__.RAST.CDS.3778, Shigella_flexneri_5a_str_M90T__.RAST.CDS.763, Shigella_flexneri_5a_str_M90T__.RAST.CDS.762, Shigella_flexneri_5a_str_M90T__.RAST.CDS.2505, Shigella_flexneri_5a_str_M90T__.RAST.CDS.3235, Shigella_flexneri_5a_str_M90T__.RAST.CDS.2641, Shigella_flexneri_5a_str_M90T__.RAST.CDS.627, Shigella_flexneri_5a_str_M90T__.RAST.CDS.3814